Phosphotransferase system (PTS) - Microbacterium jiangjiandongii
KEGG pathway mji02060
Organism: Microbacterium jiangjiandongii (Prokaryotes > Bacteria > Actinomycetota > Microbacterium)
Projected from a reference pathway through KEGG orthologs, so not all of it need apply to this organism.
Only part of this genome's gene assignments is listed here.
Class: Environmental Information Processing > Membrane transport

[Interactions and regulation (reference wiring, genes placed by orthology)]
QNO14_08010 [fruK] is linked to beta-D-Fructose 1,6-bisphosphate (relation type not given).
N-Acetyl-D-glucosamine is linked to nagE (relation type not given).
nagE is linked to N-Acetyl-D-glucosamine 6-phosphate (relation type not given).

[Genes]
QNO14_08010: 1-phosphofructokinase [K00882; EC 2.7.1.56]
nagE (QNO14_01290): N-acetylglucosamine PTS system EIICBA or EIICB component [K02804; EC 2.7.1.193]
ptsP (QNO14_03110): phosphoenolpyruvate-protein phosphotransferase (PTS system enzyme I) [K08483; EC 2.7.3.9]
